# Glycerophospholipid metabolism - Merops nubicus (carmine bee-eater)
KEGG pathway mnb00564
Organism: Merops nubicus (carmine bee-eater) (Eukaryotes > Animals > Birds > other Telluraves)
Genes are placed on KEGG's reference pathway by orthology. The organism may not use every step.
Class: Metabolism > Lipid metabolism

[Phosphatidylcholine (PC) biosynthesis, choline => PC (module M00090, complete in this genome)]
1. Choline => Choline phosphate. ATP + Choline <=> ADP + Choline phosphate (R01021, EC 2.7.1.32). Catalysed by choline/ethanolamine kinase: CHKA (103779638).
2. Choline phosphate => CDP-choline. CTP + Choline phosphate <=> Diphosphate + CDP-choline (R01890, EC 2.7.7.15). Catalysed by choline-phosphate cytidylyltransferase: PCYT1A (103768364), PCYT1B (103772901).
3. CDP-choline => Phosphatidylcholine. CDP-choline + 1,2-Diacyl-sn-glycerol <=> CMP + Phosphatidylcholine (R01321, EC 2.7.8.2). Catalysed by diacylglycerol cholinephosphotransferase: CHPT1 (103774436); choline/ethanolamine phosphotransferase: CEPT1 (103779977).

[Phosphatidylcholine (PC) biosynthesis, PE => PC (module M00091, complete in this genome)]
1. Phosphatidylethanolamine => Phosphatidyl-N-methylethanolamine. S-Adenosyl-L-methionine + Phosphatidylethanolamine <=> S-Adenosyl-L-homocysteine + Phosphatidyl-N-methylethanolamine (R02056, EC 2.1.1.17). Catalysed by phosphatidylethanolamine/phosphatidyl-N-methylethanolamine N-methyltransferase: PEMT (103778872).
2. Phosphatidyl-N-methylethanolamine => Phosphatidyl-N-dimethylethanolamine. S-Adenosyl-L-methionine + Phosphatidyl-N-methylethanolamine <=> S-Adenosyl-L-homocysteine + Phosphatidyl-N-dimethylethanolamine (R03424, EC 2.1.1.71). Catalysed by phosphatidylethanolamine/phosphatidyl-N-methylethanolamine N-methyltransferase: PEMT.
3. Phosphatidyl-N-dimethylethanolamine => Phosphatidylcholine. S-Adenosyl-L-methionine + Phosphatidyl-N-dimethylethanolamine <=> S-Adenosyl-L-homocysteine + Phosphatidylcholine (R01320, EC 2.1.1.71). Catalysed by phosphatidylethanolamine/phosphatidyl-N-methylethanolamine N-methyltransferase: PEMT.

[Phosphatidylethanolamine (PE) biosynthesis, ethanolamine => PE (module M00092, complete in this genome)]
1. Ethanolamine => Ethanolamine phosphate. ATP + Ethanolamine <=> ADP + Ethanolamine phosphate (R01468, EC 2.7.1.82). Catalysed by ethanolamine kinase: ETNK1 (103771925), ETNK2 (103774833); choline/ethanolamine kinase: CHKA.
2. Ethanolamine phosphate => CDP-ethanolamine. CTP + Ethanolamine phosphate <=> Diphosphate + CDP-ethanolamine (R02038, EC 2.7.7.14). Catalysed by ethanolamine-phosphate cytidylyltransferase: 103774129.
3. CDP-ethanolamine => Phosphatidylethanolamine. CDP-ethanolamine + 1,2-Diacyl-sn-glycerol <=> CMP + Phosphatidylethanolamine (R02057, EC 2.7.8.1). Catalysed by ethanolaminephosphotransferase: SELENOI (103779088), 103779997; choline/ethanolamine phosphotransferase: CEPT1.

[Phosphatidylethanolamine (PE) biosynthesis, PA => PS => PE (module M00093, partly present)]
1. Phosphatidate => CDP-diacylglycerol. CTP + Phosphatidate <=> Diphosphate + CDP-diacylglycerol (R01799, EC 2.7.7.41). Catalysed by phosphatidate cytidylyltransferase: 103771576, 103773888.
2. CDP-diacylglycerol => Phosphatidylserine. Reaction R01800. No gene is listed for this step.
3. Phosphatidylserine => Phosphatidylethanolamine. Phosphatidylserine <=> Phosphatidylethanolamine + CO2 (R02055, EC 4.1.1.65). Catalysed by phosphatidylserine decarboxylase: PISD (103779682).

[Further reactions]
- Choline => Acetylcholine. Acetyl-CoA + Choline <=> CoA + Acetylcholine (R01023, EC 2.3.1.6). Catalysed by choline O-acetyltransferase: CHAT (103779892).
- Choline phosphate => Choline. Choline phosphate + H2O <=> Choline + Orthophosphate (R06871, EC 3.1.3.75). Catalysed by phosphoethanolamine/phosphocholine phosphatase: PHOSPHO1 (103772313).
- Phosphatidylcholine => Phosphatidate. Phosphatidylcholine + H2O <=> Phosphatidate + Choline (R01310, EC 3.1.4.4). Catalysed by phospholipase D1/2: PLD1 (103769568); phospholipase D3/4: PLD4 (103769541).
- Phosphatidate => 1,2-Diacyl-sn-glycerol. Phosphatidate + H2O <=> 1,2-Diacyl-sn-glycerol + Orthophosphate (R02239, EC 3.1.3.4). Catalysed by phospholipid phosphatase: PLPP2 (103771978), PLPP3 (103779522), PLPP1 (103780924); phosphatidate phosphatase LPIN: LPIN1 (103775858), LPIN2 (103776863), 103781329; diacylglycerol diphosphate phosphatase / phosphatidate phosphatase: PLPP4 (103773025).
- 1,2-Diacyl-sn-glycerol => Phosphatidate. ATP + 1,2-Diacyl-sn-glycerol <=> ADP + Phosphatidate (R02240, EC 2.7.1.107). Catalysed by diacylglycerol kinase (ATP): 103772633, 103772792, DGKQ (103777046), DGKZ (103777598), DGKE (103779876), DGKD (103779886), DGKK (103782309).
- Phosphatidylcholine => 1-Acyl-sn-glycero-3-phosphocholine. Phosphatidylcholine + H2O <=> 1-Acyl-sn-glycero-3-phosphocholine + Fatty acid (R01315, EC 3.1.1.4). Catalysed by secretory phospholipase A2: 103770843, PLA2G12B (103771063), 103772370, PLA2G12A (103776916), PLA2G1B (103779052), 103782181; cytosolic phospholipase A2: 103769745, PLA2G4A (103770117), 103771145, 103771381, 103771382, 103772736, 103778339; calcium-independent phospholipase A2: PLA2G6 (103779821).
- 1-Acyl-sn-glycero-3-phosphocholine => Phosphatidylcholine. Acyl-CoA + 1-Acyl-sn-glycero-3-phosphocholine <=> CoA + Phosphatidylcholine (R01318, EC 2.3.1.23). Catalysed by lysophosphatidylcholine acyltransferase / lyso-PAF acetyltransferase: LPCAT2 (103780668); lysophospholipid acyltransferase 5: LPCAT3 (103781925).
- Phosphatidylcholine => 1-Acyl-sn-glycero-3-phosphocholine. Phosphatidylcholine + Sterol <=> 1-Acyl-sn-glycero-3-phosphocholine + Steryl ester (R02114, EC 2.3.1.43). Catalysed by lecithin-cholesterol acyltransferase: LCAT (103776393).
- 1-Acyl-sn-glycero-3-phosphocholine => sn-Glycero-3-phosphocholine. 1-Acyl-sn-glycero-3-phosphocholine + H2O <=> sn-Glycero-3-phosphocholine + Fatty acid (R02746, EC 3.1.1.5). Catalysed by lysophospholipase I: LYPLA1 (103770761); lysophospholipase III: PLA2G15 (103769137); lysophospholipid hydrolase: PNPLA7 (103777104).
- sn-Glycero-3-phosphocholine => sn-Glycerol 3-phosphate + Choline. sn-Glycero-3-phosphocholine + H2O <=> Choline + sn-Glycerol 3-phosphate (R01030, EC 3.1.4.2). Catalysed by glycerophosphocholine phosphodiesterase GPCPD1: GPCPD1 (103782623); glycerophosphocholine phosphodiesterase: GDPD5 (103770951).
- sn-Glycerol 3-phosphate <=> Glycerone phosphate. sn-Glycerol 3-phosphate + NAD+ <=> Glycerone phosphate + NADH + H+ (R00842, EC 1.1.1.8). Catalysed by glycerol-3-phosphate dehydrogenase (NAD+): 103768919, 103776655, 103781892.
- Glycerone phosphate => Acylglycerone phosphate. Acyl-CoA + Glycerone phosphate <=> CoA + Acylglycerone phosphate (R01013, EC 2.3.1.42). Catalysed by glyceronephosphate O-acyltransferase: GNPAT (103774938).
- 1-Acyl-sn-glycerol 3-phosphate => Phosphatidate. Phosphatidate + CoA <=> 1-Acyl-sn-glycerol 3-phosphate + Acyl-CoA (R02241, EC 2.3.1.51). Catalysed by lysophosphatidate acyltransferase: 103768196, AGPAT2 (103775746), 103776492; lysophospholipid acyltransferase 1/2: MBOAT1 (103770282), MBOAT2 (103770902); lysophosphatidic acid acyltransferase / lysophosphatidylinositol acyltransferase: AGPAT3 (103773921), AGPAT4 (103777947); lysophosphatidiate acyltransferase: AGPAT5 (103767943).
- sn-Glycerol 3-phosphate => 1-Acyl-sn-glycerol 3-phosphate. sn-Glycerol 3-phosphate + Acyl-CoA <=> 1-Acyl-sn-glycerol 3-phosphate + CoA (R00851, EC 2.3.1.15). Catalysed by glycerol-3-phosphate O-acyltransferase 1/2: GPAM (103774571); glycerol-3-phosphate O-acyltransferase 3/4: 103768212, GPAT3 (103772282), GPAT4 (103776547).
- Phosphatidylcholine => Phosphatidylserine. Phosphatidylcholine + L-Serine <=> Phosphatidylserine + Choline (R07377). Catalysed by phosphatidylserine synthase 1: PTDSS1 (103772086).
- Phosphatidylserine => 2-Acyl-sn-glycero-3-phosphoserine. Phosphatidylserine + H2O <=> 2-Acyl-sn-glycero-3-phosphoserine + Fatty acid (R04034, EC 3.1.1.111). Catalysed by phosphatidylserine sn-1 acylhydrolase: PLA1A (103769251).
- 2-Acyl-sn-glycero-3-phosphocholine => sn-Glycero-3-phosphocholine. 2-Acyl-sn-glycero-3-phosphocholine + H2O <=> sn-Glycero-3-phosphocholine + Fatty acid (R02747, EC 3.1.1.5). Catalysed by lysophospholipase II: LYPLA2 (103771669); lysophospholipid hydrolase: PNPLA7.
- Phosphatidylethanolamine => Phosphatidate. Phosphatidylethanolamine + H2O <=> Ethanolamine + Phosphatidate (R02051, EC 3.1.4.4). Catalysed by phospholipase D1/2: PLD1; phospholipase D3/4: PLD4.
- Phosphatidylethanolamine => Ethanolamine phosphate + 1,2-Diacyl-sn-glycerol. Phosphatidylethanolamine + H2O <=> 1,2-Diacyl-sn-glycerol + Ethanolamine phosphate (R02052, EC 3.1.4.62). Catalysed by sphingomyelin synthase / ceramide phosphoethanolamine synthase / phosphatidylethanolamine phospholipase C: SGMS1 (103774572), SGMS2 (103777994).
- Ethanolamine phosphate => Acetaldehyde. Ethanolamine phosphate + H2O <=> Acetaldehyde + Ammonia + Orthophosphate (R00748, EC 4.2.3.2). Catalysed by ethanolamine-phosphate phospho-lyase: ETNPPL (103781236).
- Ethanolamine phosphate => Ethanolamine. Ethanolamine phosphate + H2O <=> Ethanolamine + Orthophosphate (R06870, EC 3.1.3.75). Catalysed by phosphoethanolamine/phosphocholine phosphatase: PHOSPHO1.
- Phosphatidylethanolamine => 1-Acyl-sn-glycero-3-phosphoethanolamine. Phosphatidylethanolamine + H2O <=> 1-Acyl-sn-glycero-3-phosphoethanolamine + Fatty acid (R02053, EC 3.1.1.4). Catalysed by secretory phospholipase A2: 103770843, PLA2G12B, 103772370, PLA2G12A, PLA2G1B, 103782181; cytosolic phospholipase A2: 103769745, PLA2G4A, 103771145, 103771381, 103771382, 103772736, 103778339; calcium-independent phospholipase A2: PLA2G6.
- 1-Acyl-sn-glycero-3-phosphoethanolamine => sn-Glycero-3-phosphoethanolamine. 1-Acyl-sn-glycero-3-phosphoethanolamine + H2O <=> Fatty acid + sn-Glycero-3-phosphoethanolamine (R03416, EC 3.1.1.5). Catalysed by lysophospholipase I: LYPLA1; lysophospholipid hydrolase: PNPLA7.
- sn-Glycero-3-phosphoethanolamine => Ethanolamine + sn-Glycerol 3-phosphate. sn-Glycero-3-phosphoethanolamine + H2O <=> Ethanolamine + sn-Glycerol 3-phosphate (R01470, EC 3.1.4.2). Catalysed by glycerophosphocholine phosphodiesterase GPCPD1: GPCPD1; glycerophosphocholine phosphodiesterase: GDPD5.
- 1-Acyl-sn-glycero-3-phosphoethanolamine => Phosphatidylethanolamine. Phosphatidylethanolamine + CoA <=> 1-Acyl-sn-glycero-3-phosphoethanolamine + Acyl-CoA (R04480, EC 2.3.1.23). Catalysed by lysophospholipid acyltransferase 5: LPCAT3; lysophospholipid acyltransferase 1/2: MBOAT1, MBOAT2.
- 2-Acyl-sn-glycero-3-phosphoethanolamine => sn-Glycero-3-phosphoethanolamine. 2-Acyl-sn-glycero-3-phosphoethanolamine + H2O <=> Fatty acid + sn-Glycero-3-phosphoethanolamine (R03417, EC 3.1.1.5). Catalysed by lysophospholipase II: LYPLA2; lysophospholipid hydrolase: PNPLA7.
- Phosphatidylethanolamine => Phosphatidylserine. Phosphatidylethanolamine + L-Serine <=> Phosphatidylserine + Ethanolamine (R07376, EC 2.7.8.29). Catalysed by phosphatidylserine synthase 2: PTDSS2 (103775057).
- CDP-diacylglycerol => Phosphatidylglycerophosphate. CDP-diacylglycerol + sn-Glycerol 3-phosphate <=> CMP + Phosphatidylglycerophosphate (R01801, EC 2.7.8.5). Catalysed by CDP-diacylglycerol---glycerol-3-phosphate 3-phosphatidyltransferase: PGS1 (103768300).
- CDP-diacylglycerol + Phosphatidylglycerol => Cardiolipin. Phosphatidylglycerol + CDP-diacylglycerol <=> Cardiolipin + CMP (R02030, EC 2.7.8.41). Catalysed by cardiolipin synthase (CMP-forming): CRLS1 (103780656).
- 1-Acylglycerophosphoinositol => 1-Phosphatidyl-D-myo-inositol. Acyl-CoA + 1-Acylglycerophosphoinositol <=> CoA + 1-Phosphatidyl-D-myo-inositol (R09034, EC 2.3.1.-). Catalysed by lysophosphatidic acid acyltransferase / lysophosphatidylinositol acyltransferase: AGPAT3, AGPAT4.
- 1-Acyl-sn-glycero-3-phosphoserine => Phosphatidylserine. Acyl-CoA + 1-Acyl-sn-glycero-3-phosphoserine <=> CoA + Phosphatidylserine (R09035, EC 2.3.1.-). Catalysed by lysophospholipid acyltransferase 5: LPCAT3; lysophospholipid acyltransferase 1/2: MBOAT1, MBOAT2.
- 1-Acyl-sn-glycero-3-phosphoglycerol => Phosphatidylglycerol. Acyl-CoA + 1-Acyl-sn-glycero-3-phosphoglycerol <=> CoA + Phosphatidylglycerol (R09036, EC 2.3.1.-). Catalysed by lysophosphatidylcholine acyltransferase / lyso-PAF acetyltransferase: LPCAT2.

[Modules complete in this genome]
- Phosphatidylcholine (PC) biosynthesis, choline => PC (M00090)
- Phosphatidylcholine (PC) biosynthesis, PE => PC (M00091)
- Phosphatidylethanolamine (PE) biosynthesis, ethanolamine => PE (M00092)
